One subsystem of ecModel_batch (Yeast-Species-GEMs, ec_Eremothecium_sinecaudum_GEM), a genome-scale metabolic model of Eremothecium sinecaudum: 13 reactions and 11 genes.

1. acid phosphatase (secreted), EC 3.1.3.2
   FMN + H2O -> phosphate + riboflavin  (extracellular)
   Genes: PHO11 [YAR071W] or PHO3 [YBR092C] or PHO12 [YHR215W]

2. hydroxyethylthiazole kinase, EC 2.5.1.3, 2.7.1.50
   5-(2-hydroxyethyl)-4-methylthiazole + ATP -> 4-methyl-5-(2-phosphonooxyethyl)thiazole + ADP + H+  (cytoplasm)
   Genes: THI6 [A0A0X8HTX7_9SACH]

3. thiamine-phosphate diphosphorylase, EC 2.5.1.3, 2.7.1.50
   4-amino-2-methyl-5-diphosphomethylpyrimidine + 4-methyl-5-(2-phosphonooxyethyl)thiazole + H+ -> diphosphate + TMP  (cytoplasm)
   Genes: THI6 [A0A0X8HTX7_9SACH]

4. hydroxymethylpyrimidine kinase (ATP), EC 2.7.1.49, 2.7.4.7
   4-amino-5-hydroxymethyl-2-methylpyrimidine + ATP -> 4-amino-2-methyl-5-phosphomethylpyrimidine + ADP + H+  (cytoplasm)
   Genes: THI20 [YOL055C] or THI21 [YPL258C] or THI22 [A0A120K176_9SACH]

5. phosphomethylpyrimidine kinase, EC 2.7.1.49, 2.7.4.7
   4-amino-2-methyl-5-phosphomethylpyrimidine + ATP -> 4-amino-2-methyl-5-diphosphomethylpyrimidine + ADP  (cytoplasm)
   Genes: THI20 [YOL055C] or THI21 [YPL258C] or THI22 [A0A120K176_9SACH]

6. thiamin diphosphatase, EC 3.1.3.2
   2 H2O + TDP -> H+ + 2 phosphate + thiamine  (extracellular)
   Genes: PHO3 [YBR092C]

7. thiamin phosphatase, EC 3.1.3.2
   H2O + TMP -> phosphate + thiamine  (extracellular)
   Genes: PHO3 [YBR092C]

8. adenylate kinase (arm)
   AMP + ATP -> pmet_r_0148  (cytoplasm)
   Genes: FAP7 [A0A0X8HV61_9SACH] or ADK1 [A0A0X8HWX9_9SACH]

9. adenylate kinase (No1)
   pmet_r_0148 + 5.5556e-06 prot_A0A0X8HV61 -> 2 ADP  (cytoplasm)
   Genes: FAP7 [A0A0X8HV61_9SACH]

10. adenylate kinase (No2)
   pmet_r_0148 + 5.5556e-06 prot_A0A0X8HWX9 -> 2 ADP  (cytoplasm)
   Genes: ADK1 [A0A0X8HWX9_9SACH]

11. alkaline phosphatase (dihydroneopterin) (No1)
   7,8-dihydroneopterin 3'-triphosphate + 3 H2O + 1.2346e-07 prot_A0A0X8HVP1 -> 7,8-dihydroneopterin + 2 H+ + 3 phosphate  (cytoplasm)
   Genes: PHO8 [A0A0X8HVP1_9SACH]

12. thiamine diphosphokinase (No1)
   ATP + thiamine + 0.0040258 prot_A0A0X8HTT4 -> AMP + H+ + TDP  (cytoplasm)
   Genes: THI80 [A0A0X8HTT4_9SACH]

13. thiamine-diphosphate kinase (No1)
   ATP + TDP + 0.0040258 prot_A0A0X8HTT4 -> ADP + thiamine(1+) triphosphate(4-)  (cytoplasm)
   Genes: THI80 [A0A0X8HTT4_9SACH]

Subsystem: Thiamine metabolism